Organism: Saccharum spontaneum
Source: MapMan bin assignment (PLAZA 5.0)

Component (3):
Sspon.01G0008940-1A, Sspon.01G0008940-2B, Sspon.01G0008940-3D

Component (4):
Sspon.03G0019570-1A, Sspon.03G0019570-2B, Sspon.03G0019570-3C, Sspon.03G0019620-1A

MapMan bin: Coenzyme metabolism > iron-sulfur cluster assembly machinery > plastidial SUF system > assembly phase > SUF-BCD scaffold complex
Identifier: 7.11.1.1.1
Parent bin: Coenzyme metabolism > iron-sulfur cluster assembly machinery > plastidial SUF system > assembly phase
Child terms with annotated genes: Coenzyme metabolism > iron-sulfur cluster assembly machinery > plastidial SUF system > assembly phase > SUF-BCD scaffold complex > component SUF-C (3); Coenzyme metabolism > iron-sulfur cluster assembly machinery > plastidial SUF system > assembly phase > SUF-BCD scaffold complex > component SUF-D (4)
